Tetrahydrofolate interconversion in Candidatus Arsenophonus lipoptenae

Class: One-carbon metabolism. Proteins placed by automatic annotation (unreviewed entries).

Member: glycine hydroxymethyltransferase (EC 2.1.2.1). Genes: glyA (AUT07_00494, A0A0X9VT93)
  (6R)-5,10-methylene-5,6,7,8-tetrahydrofolate + glycine + H2O = (6S)-5,6,7,8-tetrahydrofolate + L-serine [RHEA:15481]
Member: methylenetetrahydrofolate dehydrogenase (NADP(+)) (EC 1.5.1.5); methenyltetrahydrofolate cyclohydrolase (EC 3.5.4.9). Genes: folD (AUT07_00235, A0A0X9VRQ7)
  (6R)-5,10-methylene-5,6,7,8-tetrahydrofolate + NADP(+) = (6R)-5,10-methenyltetrahydrofolate + NADPH [RHEA:22812]
  (6R)-5,10-methenyltetrahydrofolate + H2O = (6R)-10-formyltetrahydrofolate + H(+) [RHEA:23700]
